MapMan bin: Cell wall organisation > hemicellulose > xyloglucan > modification and degradation > 1,6-alpha-xylosidase
Species: Carpinus fangiana
Database: MapMan bin assignment (PLAZA 5.0)
Identifier: 21.2.1.2.5
Parent bin: Cell wall organisation > hemicellulose > xyloglucan > modification and degradation

Genes assigned to this bin (1):
- Cfa018602
